AGORA2 Bifidobacterium adolescentis ERR2221322: Purine catabolism
Organism: Bifidobacterium adolescentis ERR2221322
4 reactions and 7 genes.

reaction | equation | compartment | EC | gene rule | PMID
5aizc decarboxylase | 5-amino-1-(5-phospho-D-ribosyl)imidazole-4-carboxylate + proton → 5-amino-1-(5-phospho-D-ribosyl)imidazole + Carbon dioxide | cytosol | 4.1.1.21 | (ERR2221322.contigs.RAST.CDS.1281 and ERR2221322.contigs.RAST.CDS.1282) or ERR2221322.contigs.RAST.CDS.1281 or ERR2221322.contigs.RAST.CDS.1282 | -
adenosine hydrolase | Adenosine + Water → Adenine + D-ribose | cytosol | 3.2.2.8 | ERR2221322.contigs.RAST.CDS.629 or ERR2221322.contigs.RAST.CDS.301 | -
allantoinase | Allantoin + Water → allantoate + proton | cytosol | 3.5.2.5 | ERR2221322.contigs.RAST.CDS.537 | -
xanthine phosphoribosyltransferase | 5-Phospho-alpha-D-ribose 1-diphosphate + Xanthine → Diphosphate + Xanthosine 5-phosphate | cytosol | 2.4.2.22, 2.4.2.8 | ERR2221322.contigs.RAST.CDS.1402 or ERR2221322.contigs.RAST.CDS.1070 | -

Genes: ERR2221322.contigs.RAST.CDS.1281, ERR2221322.contigs.RAST.CDS.1282, ERR2221322.contigs.RAST.CDS.629, ERR2221322.contigs.RAST.CDS.301, ERR2221322.contigs.RAST.CDS.537, ERR2221322.contigs.RAST.CDS.1402, ERR2221322.contigs.RAST.CDS.1070